Glycerophospholipid metabolism in unclassified Sutterellaceae (metagenomic species pangenome msp_1092)
Subsystem of Gut microbiome atlas model msp_1092, a genome-scale metabolic model of unclassified Sutterellaceae (metagenomic species pangenome msp_1092). It holds 13 reactions.
The model file names no subsystems; reactions are grouped by the subsystem or pathway that their identifiers have in BiGG, VMH, KEGG or MetaCyc, so a group may be only a fragment of its pathway.

reaction | equation | compartment | EC | gene rule | PMID
sn-Glycero-3-phosphocholine glycerophosphohydrolase | H2O + Glycerophosphocholine => Glycerol-3-phosphate + Choline | cytosol | 3.1.4.2, 3.1.4.46 | - | -
sn-Glycerol-3-phosphate:(acceptor) 2-oxidoreductase | FAD + Glycerol-3-phosphate <=> Glycerone-phosphate + FADH2 | cytosol | 1.1.99.5 | - | -
CTP:sn-glycerol-3-phosphate cytidylyltransferase | CTP + Glycerol-3-phosphate <=> PPi + CDPglycerol | cytosol | 2.7.7.39 | - | -
CDPdiacylglycerol:sn-glycerol-3-phosphate 3-phosphatidyltransferase | Glycerol-3-phosphate + CDP-diacylglycerol => CMP + Phosphatidylglycerophosphate | cytosol | 2.7.8.5 | - | -
Phosphatidylglycerophosphate phosphohydrolase | H2O + Phosphatidylglycerophosphate => Phosphate + H+ + Phosphatidylglycerol | cytosol | 3.1.3.27 | - | -
rxn06081 | CDP-diacylglycerol + Phosphatidylglycerol => CMP + Cardiolipin | cytosol | 2.7.8.- | - | -
sn-Glycero-3-phosphoethanolamine glycerophosphohydrolase | H2O + Glycerophosphoethanolamine => Glycerol-3-phosphate + Aminoethanol | cytosol | 3.1.4.2, 3.1.4.46 | - | -
CTP:ethanolamine-phosphate cytidylyltransferase | CTP + Phosphoethanolamine <=> PPi + CDPethanolamine | cytosol | 2.7.7.14 | - | -
CTP:phosphatidate cytidyltransferase | CTP + 1,2-diacyl-sn-glycerol 3-phosphate <=> PPi + CDP-diacylglycerol | cytosol | 2.7.7.41 | - | -
Phsophatidyl-L-serine carboxy-lyase | H+ + ps_BS => CO2 + Phosphatidylethanolamine | cytosol | 4.1.1.65 | - | -
S-Adenosyl-L-methionine:phosphatidylethanolamine N-methyltransferase | S-Adenosyl-L-methionine + Phosphatidylethanolamine => S-Adenosyl-homocysteine + H+ + Phosphatidyl-N-methylethanolamine | cytosol | 2.1.1.17 | - | -
S-Adenosyl-L-methionine:phosphatidyl-N-methylethanolamine | S-Adenosyl-homocysteine + H+ + Lecithin => S-Adenosyl-L-methionine + Phosphatidyl-N-dimethylethanolamine | cytosol | 2.1.1.71 | - | -
S-Adenosyl-L-methionine:phosphatidyl-N-methylethanolamine | S-Adenosyl-L-methionine + Phosphatidyl-N-methylethanolamine <=> S-Adenosyl-homocysteine + Phosphatidyl-N-dimethylethanolamine | cytosol | 2.1.1.71 | - | -